CDP-diacylglycerol biosynthesis in Ruegeria meonggei

Class: Phospholipid metabolism. Proteins placed by automatic annotation (unreviewed entries).

Sub-pathway: CDP-diacylglycerol from sn-glycerol 3-phosphate
Step 1 of 3: glycerol-3-phosphate 1-O-acyltransferase (EC 2.3.1.15). Genes: plsB (RUM8411_02374, A0A1X6ZGA8)
  sn-glycerol 3-phosphate + an acyl-CoA = a 1-acyl-sn-glycero-3-phosphate + CoA [RHEA:15325]
